Thiamine diphosphate biosynthesis in Sulfitobacter brevis

Class: Cofactor biosynthesis. Proteins placed by automatic annotation (unreviewed entries).

Sub-pathway: 4-methyl-5-(2-phosphoethyl)-thiazole from 5-(2-hydroxyethyl)-4-methylthiazole
Step 1 of 1: hydroxyethylthiazole kinase (EC 2.7.1.50). Genes: thiM (SAMN04488523_10894, A0A1I2BGB2)
  5-(2-hydroxyethyl)-4-methylthiazole + ATP = 4-methyl-5-(2-phosphooxyethyl)-thiazole + ADP + H(+) [RHEA:24212]

Sub-pathway: thiamine phosphate from 4-amino-2-methyl-5-diphosphomethylpyrimidine and 4-methyl-5-(2-phosphoethyl)-thiazole
Step 1 of 1: thiamine phosphate synthase (EC 2.5.1.3). Genes: thiE (SAMN04488523_10893, A0A1I2BFV7)
  2-[(2R,5Z)-2-carboxy-4-methylthiazol-5(2H)-ylidene]ethyl phosphate + 4-amino-2-methyl-5-(diphosphooxymethyl)pyrimidine + 2 H(+) = thiamine phosphate + CO2 + diphosphate [RHEA:47844]
  4-methyl-5-(2-phosphooxyethyl)-thiazole + 4-amino-2-methyl-5-(diphosphooxymethyl)pyrimidine + H(+) = thiamine phosphate + diphosphate [RHEA:22328]
  2-(2-carboxy-4-methylthiazol-5-yl)ethyl phosphate + 4-amino-2-methyl-5-(diphosphooxymethyl)pyrimidine + 2 H(+) = thiamine phosphate + CO2 + diphosphate [RHEA:47848]

Not placed at a step:
Other members. Genes: SAMN04488523_10892 (A0A1I2BFR2)
